Organism: Galdieria sulphuraria
Source: MapMan bin assignment (Mercator4 X4, Ensembl Plants 39)

UCH1 carboxyl-terminal hydrolase (1):
- Gasu_25290 (ubiquitin carboxyl-terminal hydrolase L5)

UCH3 carboxyl-terminal hydrolase (1):
Gasu_58260

DEN1 deneddylase (1):
- Gasu_47060 (sentrin-specific protease)

MapMan bin: Protein degradation > peptide tagging > Related-to-Ubiquitin (RUB/NEDD8)-anchor modification (neddylation) > RUB maturation
Identifier: 19.4.3.2
Parent bin: Protein degradation > peptide tagging > Related-to-Ubiquitin (RUB/NEDD8)-anchor modification (neddylation)
Child terms with annotated genes: Protein degradation > peptide tagging > Related-to-Ubiquitin (RUB/NEDD8)-anchor modification (neddylation) > RUB maturation > UCH1 ubiquitin carboxyl-terminal hydrolase (1); Protein degradation > peptide tagging > Related-to-Ubiquitin (RUB/NEDD8)-anchor modification (neddylation) > RUB maturation > UCH3 ubiquitin carboxyl-terminal hydrolase (1); Protein degradation > peptide tagging > Related-to-Ubiquitin (RUB/NEDD8)-anchor modification (neddylation) > RUB maturation > DEN1 deneddylase (1)
